MapMan bin: Cell wall organisation > hemicellulose > xyloglucan > modification and degradation > 1,6-alpha-xylosidase
Species: Brassica rapa
Database: MapMan bin assignment (PLAZA 5.0)
Identifier: 21.2.1.2.5
Parent bin: Cell wall organisation > hemicellulose > xyloglucan > modification and degradation

Genes assigned to this bin (2):
- BraA02t06582Z
- BraA07t30823Z
